Organism: Bacillus anthracis. Proteins placed by automatic annotation (unreviewed entries).

Member. Genes: phaC (GBAA_1331, A0A6H3ADP5)
  (3R)-3-hydroxybutanoyl-CoA + [(3R)-hydroxybutanoate](n) = [(3R)-hydroxybutanoate](n+1) + CoA [RHEA:15405]
Other members. Genes: phaC (BA_1331, A0A3P1UBM1)

Pathway: poly-(R)-3-hydroxybutanoate biosynthesis (biopolymer metabolism) in Bacillus anthracis.
